One subsystem of Paraburkholderia_fungorum_MAG_07_testmultiplegenomes (TheMEMOLab/SalmonMicrobialGenomeAtlas_SMGA), a genome-scale metabolic model of Paraburkholderia fungorum: 3 reactions and 3 genes.
The model file names no subsystems; reactions are grouped by the subsystem or pathway that their identifiers have in BiGG, VMH, KEGG or MetaCyc, so a group may be only a fragment of its pathway.

reaction | equation | compartment | EC | gene rule | PMID
glutamate racemase | L-Glutamate <-> D-Glutamate | cytosol | 5.1.1.3 | Paraburkholderia_fungorum_MAG_07__testmultiplegenomes.RAST.CDS.788 | -
UDP N acetylmuramoyl L alanine D glutamate ligaseADP forming | ATP + D-Glutamate + UDP-N-acetylmuramoyl-L-alanine -> H+ + ADP + Phosphate + UDP-N-acetylmuramoyl-L-alanyl-D-glutamate | cytosol | 6.3.2.9 | Paraburkholderia_fungorum_MAG_07__testmultiplegenomes.RAST.CDS.6220 | -
UDP N acetylmuramate L alanine ligase ADP forming | ATP + L-Alanine + UDP-N-acetylmuramate -> H+ + ADP + Phosphate + UDP-N-acetylmuramoyl-L-alanine | cytosol | 6.3.2.8 | Paraburkholderia_fungorum_MAG_07__testmultiplegenomes.RAST.CDS.6223 | -

Subsystem: D-Glutamine and D-glutamate metabolism